Organism: Hydrocarboniclastica marina soil36-7, genome GCF_004851605.1 (Gammaproteobacteria); 1 of 2 orthologous groups of one pathway present.

- AsnB, Asparagine synthetase B (glutamine-hydrolyzing) (COG0367; EC 6.3.5.4): soil367_RS11160 (WP_136549186.1, 627 aa)
Not found in this genome: AsnA (COG2502)

Pathway or system: Asparagine biosynthesis.
